# Phytohormones > strigolactone > synthesis > CCD8 carotenoid cleavage dioxygenase

Organism: Chondrus crispus
Source: MapMan bin assignment (Mercator4 X4, Ensembl Plants 39)

Genes assigned to this bin (1):
- CHC_T00004955001 (hypothetical protein)

Identifier: 11.9.1.3
Parent bin: Phytohormones > strigolactone > synthesis
